Type II secretion/Type IV pili in Deinococcus radiodurans R1 ATCC 13939 DSM 20539

Genome GCF_000008565.1 (Deinococcota); 10 of 27 orthologous groups present.

- GspD, Type II/type III secretion systems/type IV pilus secretin GspD/PulD/PilQ/YscC/InvG/EscC/HrcC,GspD/ SctC family (COG1450): DR_RS03995 (WP_227086002.1, 422 aa)
- GspE, Type II secretion system/type IV pilus assembly ATPase GspE/PulE/PilB (COG2804): DR_RS10060 (WP_027479822.1, 887 aa)
- GspF, Type II secretion system/type IV pilus membrane platform protein GspF/PulF/PilC (COG1459): DR_RS09540 (WP_010888498.1, 406 aa)
- GspL, Type II secretion system/type IV pilus alignment protein GspL/PulL/PilM (COG4972): DR_RS03975 (WP_010887416.1, 391 aa)
- GspM, Type II secretion system/type IV pilus alignment protein GspM/PulM/PilN (COG3166): DR_RS03980 (WP_010887417.1, 238 aa)
- GspO, Type II secretion system/type IV prepilin peptidase GspO/PulO/PilD (COG1989): DR_RS10600 (WP_010888696.1, 388 aa)
- GspO, Type II secretion system/type IV prepilin peptidase GspO/PulO/PilD (COG2165): DR_RS02815 (WP_010887191.1, 125 aa), DR_RS02825 (WP_034349477.1, 158 aa), DR_RS06345 (WP_010887875.1, 154 aa), DR_RS06350 (WP_010887876.1, 186 aa)
- PilO, Type II secretion system/type IV pilus alignment protein PilO (COG3167): DR_RS03985 (WP_010887418.1, 219 aa)
- PilF, Type IV pilus assembly pilotin PilF, contains TPR repeats (COG3063): DR_RS00630 (WP_027480301.1, 387 aa), DR_RS03370 (WP_027479503.1, 429 aa)
- PilT, Type IV pilus retraction ATPase PilT/PilU (COG2805): DR_RS02285 (WP_010887087.1, 359 aa), DR_RS06015 (WP_010887806.1, 357 aa), DR_RS10055 (WP_034350111.1, 418 aa)
Not found in this genome: EpsS (COG6003), FimT (COG4970), GspC (COG3031), GspN (COG6001), GspS (COG6002), ComE (COG4796), PulJ (COG4795), FimV (COG3170), PilA (COG4969), PilE (COG4968), PilJ (COG6004), PilV (COG4967), PilW (COG4966), PilX (COG4726), PilY1 (COG3419), PilX2 (COG6006), PilY2 (COG6005)
